Organism: Smittium simulii. Proteins placed by automatic annotation (unreviewed entries).

Member: galactokinase (EC 2.7.1.6). Genes: BB561_000547 (A0A2T9YYM1)
  alpha-D-galactose + ATP = alpha-D-galactose 1-phosphate + ADP + H(+) [RHEA:13553]
Member: UDP-glucose--hexose-1-phosphate uridylyltransferase (EC 2.7.7.12). Genes: BB561_000870 (A0A2T9YX54)
  alpha-D-galactose 1-phosphate + UDP-alpha-D-glucose = alpha-D-glucose 1-phosphate + UDP-alpha-D-galactose [RHEA:13989]
Member: UDP-glucose 4-epimerase (EC 5.1.3.2). Genes: BB561_004715 (A0A2T9YEM6)
  UDP-alpha-D-glucose = UDP-alpha-D-galactose [RHEA:22168]

Pathway: galactose metabolism (carbohydrate metabolism) in Smittium simulii.
